A KEGG organism pathway
Organism: Burkholderia vietnamiensis G4 (Prokaryotes > Bacteria > Betaproteobacteria > Burkholderia)
The steps and any description are KEGG's general ones. This genome's genes are matched to them by orthology.

[Reaction sequence 1 (genes listed for only part of it)]
Step 1: D-Erythrose 4-phosphate <=> 4-Phospho-D-erythronate. Reaction R01825. No gene is listed for this step.
Step 2: 4-Phospho-D-erythronate <=> 2-Oxo-3-hydroxy-4-phosphobutanoate. Reaction R04210. No gene is listed for this step.
Step 3: 2-Oxo-3-hydroxy-4-phosphobutanoate <=> O-Phospho-4-hydroxy-L-threonine. O-Phospho-4-hydroxy-L-threonine + 2-Oxoglutarate <=> 2-Oxo-3-hydroxy-4-phosphobutanoate + L-Glutamate (R05085, EC 2.6.1.52). Catalysed by phosphoserine aminotransferase: Bcep1808_0963.
Step 4: O-Phospho-4-hydroxy-L-threonine => 2-Amino-3-oxo-4-phosphonooxybutyrate. O-Phospho-4-hydroxy-L-threonine + NAD+ <=> 2-Amino-3-oxo-4-phosphonooxybutyrate + NADH + H+ (R05681, EC 1.1.1.262). Catalysed by 4-hydroxythreonine-4-phosphate dehydrogenase: Bcep1808_2810.
Step 5: 2-Amino-3-oxo-4-phosphonooxybutyrate => 3-Amino-2-oxopropyl phosphate. 2-Amino-3-oxo-4-phosphonooxybutyrate <=> 3-Amino-2-oxopropyl phosphate + CO2 (R07406, EC 1.1.1.262). Catalysed by 4-hydroxythreonine-4-phosphate dehydrogenase: Bcep1808_2810.
Step 6: 3-Amino-2-oxopropyl phosphate => Pyridoxine phosphate. 3-Amino-2-oxopropyl phosphate + 1-Deoxy-D-xylulose 5-phosphate <=> Pyridoxine phosphate + Orthophosphate + 2 H2O (R05838, EC 2.6.99.2). Catalysed by pyridoxine 5-phosphate synthase: Bcep1808_1056.
Step 7: Pyridoxine phosphate => Pyridoxal phosphate. Pyridoxine phosphate + Oxygen <=> Hydrogen peroxide + Pyridoxal phosphate (R00278, EC 1.4.3.5). Catalysed by pyridoxamine 5'-phosphate oxidase: Bcep1808_2662, Bcep1808_4018.

[Further reactions]
* O-Phospho-4-hydroxy-L-threonine => 4-Hydroxy-L-threonine. O-Phospho-4-hydroxy-L-threonine + H2O <=> 4-Hydroxy-L-threonine + Orthophosphate (R05086, EC 4.2.3.1). Catalysed by threonine synthase: Bcep1808_1780.
* Pyridoxine <=> Pyridoxal. Pyridoxine + NADP+ <=> Pyridoxal + NADPH + H+ (R01708, EC 1.1.1.65). Catalysed by pyridoxine 4-dehydrogenase: Bcep1808_6440.
* Pyridoxal => Pyridoxal phosphate. ATP + Pyridoxal <=> ADP + Pyridoxal phosphate (R00174, EC 2.7.1.35). Catalysed by pyridoxine kinase: Bcep1808_1085.
* Pyridoxine <=> Pyridoxal. Pyridoxine + Oxygen <=> Pyridoxal + Hydrogen peroxide (R01711, EC 1.4.3.5). Catalysed by pyridoxamine 5'-phosphate oxidase: Bcep1808_2662, Bcep1808_4018.
* Pyridoxine => Pyridoxine phosphate. ATP + Pyridoxine <=> ADP + Pyridoxine phosphate (R01909, EC 2.7.1.35). Catalysed by pyridoxine kinase: Bcep1808_1085.
* Pyridoxamine phosphate => Pyridoxal phosphate. Pyridoxamine phosphate + H2O + Oxygen <=> Pyridoxal phosphate + Ammonia + Hydrogen peroxide (R00277, EC 1.4.3.5). Catalysed by pyridoxamine 5'-phosphate oxidase: Bcep1808_2662, Bcep1808_4018.
* Pyridoxamine <=> Pyridoxal. Pyridoxamine + H2O + Oxygen <=> Pyridoxal + Ammonia + Hydrogen peroxide (R01710, EC 1.4.3.5). Catalysed by pyridoxamine 5'-phosphate oxidase: Bcep1808_2662, Bcep1808_4018.
* Pyridoxamine => Pyridoxamine phosphate. ATP + Pyridoxamine <=> ADP + Pyridoxamine phosphate (R02493, EC 2.7.1.35). Catalysed by pyridoxine kinase: Bcep1808_1085.

The pathway described above: Vitamin B6 metabolism - Burkholderia vietnamiensis G4
KEGG pathway bvi00750
Class: Metabolism > Metabolism of cofactors and vitamins
